Tetrahydrofolate biosynthesis in Halopenitus persicus

Class: Cofactor biosynthesis. Proteins placed by automatic annotation (unreviewed entries).

Sub-pathway: 2-amino-4-hydroxy-6-hydroxymethyl-7,8-dihydropteridine diphosphate from 7,8-dihydroneopterin triphosphate
Step 3 of 4: dihydroneopterin aldolase (EC 4.1.2.25). Genes: mptD (SAMN05216564_10272, A0A1H3FIX0)
  7,8-dihydroneopterin = 6-hydroxymethyl-7,8-dihydropterin + glycolaldehyde [RHEA:10540]
Step 4 of 4: 2-amino-4-hydroxy-6-hydroxymethyldihydropteridine diphosphokinase (EC 2.7.6.3). Genes: mptE (SAMN05216564_10677, A0A1H3KMN7)
  6-hydroxymethyl-7,8-dihydropterin + ATP = (7,8-dihydropterin-6-yl)methyl diphosphate + AMP + H(+) [RHEA:11412]
